Organism: Alkalibacterium kapii. Proteins placed by automatic annotation (unreviewed entries).

Sub-pathway: 5-phospho-alpha-D-ribose 1-diphosphate from D-ribose 5-phosphate (route I)
Step 1 of 1: ribose-phosphate diphosphokinase (EC 2.7.6.1). Genes: prs (AKA01nite_03520, A0A511AR95), prsA4 (AKA01nite_12510, A0A511ATW0)
  D-ribose 5-phosphate + ATP = 5-phospho-alpha-D-ribose 1-diphosphate + AMP + H(+) [RHEA:15609]

Not placed at a step:
Member: phosphopentomutase (EC 5.4.2.7). Genes: deoB (AKA01nite_05850, A0A511AUE3)
  2-deoxy-alpha-D-ribose 1-phosphate = 2-deoxy-D-ribose 5-phosphate [RHEA:27658]
  alpha-D-ribose 1-phosphate = D-ribose 5-phosphate [RHEA:18793]

Pathway: 5-phospho-alpha-D-ribose 1-diphosphate biosynthesis (metabolic intermediate biosynthesis) in Alkalibacterium kapii.
